UMP biosynthesis via salvage pathway in Thermus filiformis

Class: Pyrimidine metabolism. Proteins placed by automatic annotation (unreviewed entries).

Sub-pathway: UMP from uracil
Step 1 of 1: uracil phosphoribosyltransferase (EC 2.4.2.9). Genes: upp (THFILI_09350, A0A0D6XBU3)
  UMP + diphosphate = 5-phospho-alpha-D-ribose 1-diphosphate + uracil [RHEA:13017]

Sub-pathway: UMP from uridine
Step 1 of 1: uridine/cytidine kinase (EC 2.7.1.48). Genes: udk (THFILI_07665, A0A0A2WVZ1)
  cytidine + ATP = CMP + ADP + H(+) [RHEA:24674]
  uridine + ATP = UMP + ADP + H(+) [RHEA:16825]
